MapMan bin: RNA biosynthesis > RNA polymerase II-dependent transcription > RNA polymerase-II assembly and nuclear import
Species: Populus trichocarpa
Database: MapMan bin assignment (PLAZA 5.0)
Identifier: 15.3.1
Parent bin: RNA biosynthesis > RNA polymerase II-dependent transcription
Child terms with annotated genes: RNA biosynthesis > RNA polymerase II-dependent transcription > RNA polymerase-II assembly and nuclear import > assembly factor (RPAP3) (2); RNA biosynthesis > RNA polymerase II-dependent transcription > RNA polymerase-II assembly and nuclear import > nuclear import factor (RIMA) (1); RNA biosynthesis > RNA polymerase II-dependent transcription > RNA polymerase-II assembly and nuclear import > nuclear import factor (GPN1/QQT2) (2); RNA biosynthesis > RNA polymerase II-dependent transcription > RNA polymerase-II assembly and nuclear import > nuclear import factor (GPN2/QQT1) (1); RNA biosynthesis > RNA polymerase II-dependent transcription > RNA polymerase-II assembly and nuclear import > nuclear import factor (GPN3) (1)

RNA biosynthesis > RNA polymerase II-dependent transcription > RNA polymerase-II assembly and nuclear import > assembly factor (RPAP3) (2):
- LOC18104012 (uncharacterized LOC18104012)
- LOC18098586 (uncharacterized LOC18098586)

RNA biosynthesis > RNA polymerase II-dependent transcription > RNA polymerase-II assembly and nuclear import > nuclear import factor (RIMA) (1):
LOC7475177

RNA biosynthesis > RNA polymerase II-dependent transcription > RNA polymerase-II assembly and nuclear import > nuclear import factor (GPN1/QQT2) (2):
- LOC7468111 (GPN-loop GTPase QQT2)
- LOC7471099 (GPN-loop GTPase QQT2)

RNA biosynthesis > RNA polymerase II-dependent transcription > RNA polymerase-II assembly and nuclear import > nuclear import factor (GPN2/QQT1) (1):
- LOC7497326 (GPN-loop GTPase QQT1)

RNA biosynthesis > RNA polymerase II-dependent transcription > RNA polymerase-II assembly and nuclear import > nuclear import factor (GPN3) (1):
LOC7469362
